Regulon: Rsa1.0_00492.1_g00005.1 targets
Species: Raphanus sativus
Database: PlantRegMap
Method: promoter motif matches that lie in conserved elements or pass the FunTFBS conservation filter

Targets with a functional binding site (FunTFBS) (61):
Rsa1.0_03602.1_g00002.1, Rsa1.0_01441.1_g00007.1, Rsa1.0_03937.1_g00004.1, Rsa1.0_02377.1_g00004.1, Rsa1.0_00204.1_g00022.1, Rsa1.0_00419.1_g00018.1, Rsa1.0_00052.1_g00017.1, Rsa1.0_03660.1_g00001.1, Rsa1.0_03723.1_g00002.1, Rsa1.0_01707.1_g00005.1, Rsa1.0_00651.1_g00005.1, Rsa1.0_03605.1_g00002.1, Rsa1.0_00042.1_g00008.1, Rsa1.0_04535.1_g00006.1, Rsa1.0_00256.1_g00010.1, Rsa1.0_03602.1_g00001.1, Rsa1.0_01837.1_g00005.1, Rsa1.0_03900.1_g00003.1, Rsa1.0_01481.1_g00013.1, Rsa1.0_00877.1_g00004.1, Rsa1.0_00020.1_g00004.1, Rsa1.0_00211.1_g00009.1, Rsa1.0_01751.1_g00006.1, Rsa1.0_02772.1_g00002.1, Rsa1.0_04336.1_g00002.1,
Rsa1.0_03617.1_g00001.1, Rsa1.0_00837.1_g00004.1, Rsa1.0_00201.1_g00021.1, Rsa1.0_00047.1_g00017.1, Rsa1.0_05621.1_g00001.1, Rsa1.0_04757.1_g00001.1, Rsa1.0_00079.1_g00024.1, Rsa1.0_05331.1_g00004.1, Rsa1.0_00116.1_g00035.1, Rsa1.0_00601.1_g00016.1, Rsa1.0_03605.1_g00003.1, Rsa1.0_00651.1_g00004.1, Rsa1.0_01941.1_g00009.1, Rsa1.0_03775.1_g00004.1, Rsa1.0_03847.1_g00002.1, Rsa1.0_00092.1_g00023.1, Rsa1.0_05083.1_g00002.1, Rsa1.0_00811.1_g00001.1, Rsa1.0_00082.1_g00001.1, Rsa1.0_00824.1_g00010.1, Rsa1.0_04377.1_g00005.1, Rsa1.0_00484.1_g00007.1, Rsa1.0_00191.1_g00001.1, Rsa1.0_01837.1_g00004.1, Rsa1.0_01184.1_g00006.1,
Rsa1.0_00354.1_g00019.1, Rsa1.0_00609.1_g00003.1, Rsa1.0_00016.1_g00101.1, Rsa1.0_00079.1_g00023.1, Rsa1.0_00257.1_g00001.1, Rsa1.0_03030.1_g00003.1, Rsa1.0_04021.1_g00002.1, Rsa1.0_00038.1_g00045.1, Rsa1.0_04456.1_g00003.1, Rsa1.0_02356.1_g00002.1, Rsa1.0_00824.1_g00011.1

Targets with a motif in a conserved element (289):
Rsa1.0_00224.1_g00038.1, Rsa1.0_00236.1_g00003.1, Rsa1.0_00021.1_g00007.1, Rsa1.0_05954.1_g00002.1, Rsa1.0_00805.1_g00007.1, Rsa1.0_01113.1_g00004.1, Rsa1.0_00612.1_g00015.1, Rsa1.0_00028.1_g00017.1, Rsa1.0_02347.1_g00002.1, Rsa1.0_05648.1_g00002.1, Rsa1.0_01053.1_g00004.1, Rsa1.0_00503.1_g00011.1, Rsa1.0_00088.1_g00005.1, Rsa1.0_01748.1_g00005.1, Rsa1.0_01592.1_g00003.1, Rsa1.0_02020.1_g00008.1, Rsa1.0_00053.1_g00043.1, Rsa1.0_00661.1_g00007.1, Rsa1.0_01236.1_g00009.1, Rsa1.0_00717.1_g00008.1, Rsa1.0_01448.1_g00006.1, Rsa1.0_00213.1_g00007.1, Rsa1.0_00050.1_g00013.1, Rsa1.0_00116.1_g00002.1, Rsa1.0_01219.1_g00009.1,
Rsa1.0_00018.1_g00005.1, Rsa1.0_01696.1_g00013.1, Rsa1.0_00339.1_g00034.1, Rsa1.0_01595.1_g00006.1, Rsa1.0_03233.1_g00004.1, Rsa1.0_00645.1_g00032.1, Rsa1.0_01306.1_g00005.1, Rsa1.0_01835.1_g00002.1, Rsa1.0_00059.1_g00008.1, Rsa1.0_01856.1_g00002.1, Rsa1.0_02772.1_g00008.1, Rsa1.0_02142.1_g00004.1, Rsa1.0_02369.1_g00003.1, Rsa1.0_00239.1_g00014.1, Rsa1.0_00950.1_g00011.1, Rsa1.0_06753.1_g00002.1, Rsa1.0_01071.1_g00010.1, Rsa1.0_02043.1_g00010.1, Rsa1.0_00092.1_g00028.1, Rsa1.0_01618.1_g00006.1, Rsa1.0_02541.1_g00005.1, Rsa1.0_00354.1_g00018.1, Rsa1.0_00412.1_g00004.1, Rsa1.0_03001.1_g00002.1, Rsa1.0_00730.1_g00005.1,
Rsa1.0_00082.1_g00021.1, Rsa1.0_05032.1_g00003.1, Rsa1.0_01214.1_g00009.1, Rsa1.0_01029.1_g00002.1, Rsa1.0_02356.1_g00006.1, Rsa1.0_00743.1_g00010.1, Rsa1.0_00549.1_g00015.1, Rsa1.0_00409.1_g00019.1, Rsa1.0_02257.1_g00001.1, Rsa1.0_00211.1_g00028.1, Rsa1.0_02641.1_g00004.1, Rsa1.0_02273.1_g00005.1, Rsa1.0_00038.1_g00002.1, Rsa1.0_00016.1_g00062.1, Rsa1.0_01654.1_g00006.1, Rsa1.0_01149.1_g00019.1, Rsa1.0_01779.1_g00002.1, Rsa1.0_04318.1_g00002.1, Rsa1.0_00936.1_g00002.1, Rsa1.0_00018.1_g00002.1, Rsa1.0_02223.1_g00003.1, Rsa1.0_00632.1_g00007.1, Rsa1.0_01528.1_g00001.1, Rsa1.0_01630.1_g00002.1, Rsa1.0_00140.1_g00006.1,
Rsa1.0_03187.1_g00002.1, Rsa1.0_06424.1_g00002.1, Rsa1.0_00639.1_g00009.1, Rsa1.0_01835.1_g00003.1, Rsa1.0_00812.1_g00003.1, Rsa1.0_06545.1_g00003.1, Rsa1.0_00308.1_g00006.1, Rsa1.0_00364.1_g00001.1, Rsa1.0_02265.1_g00003.1, Rsa1.0_02204.1_g00010.1, Rsa1.0_01245.1_g00007.1, Rsa1.0_00237.1_g00022.1, Rsa1.0_00324.1_g00004.1, Rsa1.0_01420.1_g00003.1, Rsa1.0_03213.1_g00002.1, Rsa1.0_00064.1_g00033.1, Rsa1.0_00183.1_g00002.1, Rsa1.0_00473.1_g00018.1, Rsa1.0_03174.1_g00002.1, Rsa1.0_01609.1_g00008.1, Rsa1.0_01434.1_g00008.1, Rsa1.0_02236.1_g00007.1, Rsa1.0_00058.1_g00001.1, Rsa1.0_00243.1_g00010.1, Rsa1.0_00512.1_g00003.1,
Rsa1.0_01883.1_g00004.1, Rsa1.0_01232.1_g00005.1, Rsa1.0_03594.1_g00005.1, Rsa1.0_00015.1_g00065.1, Rsa1.0_00078.1_g00033.1, Rsa1.0_06344.1_g00003.1, Rsa1.0_01182.1_g00009.1, Rsa1.0_03852.1_g00001.1, Rsa1.0_01039.1_g00011.1, Rsa1.0_00442.1_g00002.1, Rsa1.0_00989.1_g00002.1, Rsa1.0_00600.1_g00013.1, Rsa1.0_02727.1_g00002.1, Rsa1.0_01397.1_g00003.1, Rsa1.0_02398.1_g00011.1, Rsa1.0_01719.1_g00004.1, Rsa1.0_00284.1_g00020.1, Rsa1.0_00303.1_g00004.1, Rsa1.0_04574.1_g00002.1, Rsa1.0_06523.1_g00001.1, Rsa1.0_00004.1_g00030.1, Rsa1.0_01149.1_g00018.1, Rsa1.0_00337.1_g00005.1, Rsa1.0_00211.1_g00027.1, Rsa1.0_04026.1_g00005.1,
Rsa1.0_01076.1_g00005.1, Rsa1.0_00762.1_g00010.1, Rsa1.0_03545.1_g00007.1, Rsa1.0_03414.1_g00004.1, Rsa1.0_01157.1_g00005.1, Rsa1.0_01169.1_g00009.1, Rsa1.0_00064.1_g00012.1, Rsa1.0_00071.1_g00011.1, Rsa1.0_06930.1_g00001.1, Rsa1.0_02727.1_g00001.1, Rsa1.0_00773.1_g00012.1, Rsa1.0_03644.1_g00002.1, Rsa1.0_00453.1_g00009.1, Rsa1.0_00152.1_g00020.1, Rsa1.0_01525.1_g00007.1, Rsa1.0_00182.1_g00008.1, Rsa1.0_02601.1_g00004.1, Rsa1.0_02196.1_g00008.1, Rsa1.0_00612.1_g00014.1, Rsa1.0_01088.1_g00007.1, Rsa1.0_00675.1_g00017.1, Rsa1.0_00989.1_g00003.1, Rsa1.0_01472.1_g00006.1, Rsa1.0_01452.1_g00010.1, Rsa1.0_00533.1_g00004.1,
Rsa1.0_02079.1_g00002.1, Rsa1.0_05583.1_g00002.1, Rsa1.0_00556.1_g00003.1, Rsa1.0_06009.1_g00003.1, Rsa1.0_01214.1_g00010.1, Rsa1.0_01175.1_g00002.1, Rsa1.0_02976.1_g00006.1, Rsa1.0_00639.1_g00008.1, Rsa1.0_00216.1_g00020.1, Rsa1.0_00486.1_g00006.1, Rsa1.0_00075.1_g00009.1, Rsa1.0_00050.1_g00024.1, Rsa1.0_00336.1_g00029.1, Rsa1.0_04811.1_g00001.1, Rsa1.0_02362.1_g00002.1, Rsa1.0_03956.1_g00004.1, Rsa1.0_00679.1_g00004.1, Rsa1.0_02043.1_g00011.1, Rsa1.0_00006.1_g00025.1, Rsa1.0_02342.1_g00005.1, Rsa1.0_02676.1_g00002.1, Rsa1.0_03336.1_g00004.1, Rsa1.0_00734.1_g00004.1, Rsa1.0_01569.1_g00009.1, Rsa1.0_00453.1_g00010.1,
Rsa1.0_00205.1_g00033.1, Rsa1.0_00602.1_g00010.1, Rsa1.0_00015.1_g00084.1, Rsa1.0_04106.1_g00002.1, Rsa1.0_00497.1_g00002.1, Rsa1.0_00819.1_g00012.1, Rsa1.0_06344.1_g00004.1, Rsa1.0_05051.1_g00003.1, Rsa1.0_01502.1_g00008.1, Rsa1.0_00713.1_g00009.1, Rsa1.0_00882.1_g00004.1, Rsa1.0_00709.1_g00011.1, Rsa1.0_00006.1_g00055.1, Rsa1.0_02166.1_g00002.1, Rsa1.0_01372.1_g00006.1, Rsa1.0_02648.1_g00009.1, Rsa1.0_00873.1_g00003.1, Rsa1.0_02411.1_g00004.1, Rsa1.0_02628.1_g00006.1, Rsa1.0_00001.1_g00057.1, Rsa1.0_00529.1_g00002.1, Rsa1.0_00998.1_g00004.1, Rsa1.0_00381.1_g00021.1, Rsa1.0_00327.1_g00004.1, Rsa1.0_00026.1_g00056.1,
Rsa1.0_01667.1_g00002.1, Rsa1.0_02605.1_g00001.1, Rsa1.0_00217.1_g00014.1, Rsa1.0_00555.1_g00001.1, Rsa1.0_00736.1_g00006.1, Rsa1.0_00001.1_g00004.1, Rsa1.0_02359.1_g00005.1, Rsa1.0_02204.1_g00009.1, Rsa1.0_02297.1_g00005.1, Rsa1.0_01156.1_g00009.1, Rsa1.0_01318.1_g00006.1, Rsa1.0_00179.1_g00003.1, Rsa1.0_00959.1_g00012.1, Rsa1.0_00145.1_g00029.1, Rsa1.0_00672.1_g00006.1, Rsa1.0_00448.1_g00013.1, Rsa1.0_05262.1_g00003.1, Rsa1.0_00009.1_g00040.1, Rsa1.0_01534.1_g00007.1, Rsa1.0_03733.1_g00002.1, Rsa1.0_01254.1_g00005.1, Rsa1.0_03849.1_g00003.1, Rsa1.0_03995.1_g00001.1, Rsa1.0_05177.1_g00004.1, Rsa1.0_01059.1_g00002.1,
Rsa1.0_00042.1_g00006.1, Rsa1.0_00365.1_g00018.1, Rsa1.0_00545.1_g00015.1, Rsa1.0_01097.1_g00007.1, Rsa1.0_00576.1_g00010.1, Rsa1.0_00557.1_g00005.1, Rsa1.0_00065.1_g00043.1, Rsa1.0_02625.1_g00010.1, Rsa1.0_00044.1_g00013.1, Rsa1.0_01527.1_g00001.1, Rsa1.0_00182.1_g00011.1, Rsa1.0_00637.1_g00003.1, Rsa1.0_01123.1_g00010.1, Rsa1.0_01534.1_g00008.1, Rsa1.0_00361.1_g00016.1, Rsa1.0_00009.1_g00030.1, Rsa1.0_00403.1_g00009.1, Rsa1.0_01757.1_g00003.1, Rsa1.0_00009.1_g00063.1, Rsa1.0_01285.1_g00001.1, Rsa1.0_00100.1_g00018.1, Rsa1.0_00273.1_g00042.1, Rsa1.0_01322.1_g00003.1, Rsa1.0_04985.1_g00003.1, Rsa1.0_00215.1_g00008.1,
Rsa1.0_01312.1_g00004.1, Rsa1.0_00055.1_g00038.1, Rsa1.0_03155.1_g00001.1, Rsa1.0_01110.1_g00006.1, Rsa1.0_00067.1_g00053.1, Rsa1.0_04288.1_g00004.1, Rsa1.0_00145.1_g00022.1, Rsa1.0_01890.1_g00004.1, Rsa1.0_05577.1_g00002.1, Rsa1.0_00142.1_g00004.1, Rsa1.0_00051.1_g00031.1, Rsa1.0_02230.1_g00002.1, Rsa1.0_05689.1_g00003.1, Rsa1.0_01079.1_g00006.1, Rsa1.0_02648.1_g00007.1, Rsa1.0_00127.1_g00034.1, Rsa1.0_00121.1_g00027.1, Rsa1.0_00713.1_g00010.1, Rsa1.0_00661.1_g00006.1, Rsa1.0_04565.1_g00001.1, Rsa1.0_03107.1_g00004.1, Rsa1.0_06784.1_g00001.1, Rsa1.0_03171.1_g00004.1, Rsa1.0_00224.1_g00005.1, Rsa1.0_03068.1_g00002.1,
Rsa1.0_03590.1_g00002.1, Rsa1.0_01782.1_g00010.1, Rsa1.0_00467.1_g00010.1, Rsa1.0_00510.1_g00005.1, Rsa1.0_04300.1_g00003.1, Rsa1.0_00512.1_g00004.1, Rsa1.0_01701.1_g00005.1, Rsa1.0_00032.1_g00015.1, Rsa1.0_00712.1_g00011.1, Rsa1.0_00376.1_g00013.1, Rsa1.0_00131.1_g00024.1, Rsa1.0_01077.1_g00010.1, Rsa1.0_00109.1_g00013.1, Rsa1.0_00602.1_g00009.1
